Phospholipid metabolism in Bombus vosnesenskii

Class: Lipid metabolism. Proteins placed by automatic annotation (unreviewed entries).

Other members. Genes: LOC117235241 (A0A6J3KII7), LOC117240201 (A0A6J3L9N8)
